Taurine biosynthesis in Callaeas wilsoni

Class: Organosulfur biosynthesis. Proteins placed by automatic annotation (unreviewed entries).

Sub-pathway: hypotaurine from L-cysteine
Step 1 of 2: cysteine dioxygenase (EC 1.13.11.20). Genes: Cdo1 (CALWIL_R09554, A0A7L4KVI6)
  L-cysteine + O2 = 3-sulfino-L-alanine + H(+) [RHEA:20441]
